Lipid metabolism > lipid trafficking
Davidia involucrata, MapMan bin assignment (PLAZA 5.0)

Identifier: 5.8
Parent bin: Lipid metabolism
Child terms with annotated genes: Lipid metabolism > lipid trafficking > endoplasmic reticulum-plasma membrane lipid transfer (8); Lipid metabolism > lipid trafficking > endoplasmic reticulum-plastid lipid transfer (35); Lipid metabolism > lipid trafficking > fatty acid export protein (FAX) (5); Lipid metabolism > lipid trafficking > peroxisomal fatty acid transporter (PXA1) (2); Lipid metabolism > lipid trafficking > fatty acid transporter (ABCA) (1)

Lipid metabolism > lipid trafficking > endoplasmic reticulum-plasma membrane lipid transfer (8):
- Dinv36425
- Dinv35589
- Dinv14099
- Dinv31311
- Dinv04180
- Dinv41948
- Dinv39535
- Dinv37293

Lipid metabolism > lipid trafficking > endoplasmic reticulum-plastid lipid transfer (35):
- Dinv16544
- Dinv21314
- Dinv06872
- Dinv06874
- Dinv19574
- Dinv04347
- Dinv04013
- Dinv25352
- Dinv28247
- Dinv29117
- Dinv02916
- Dinv38605
- Dinv00507
- Dinv31147
- Dinv42462
- Dinv24937
- Dinv04805
- Dinv16545
- Dinv27163
- Dinv44983
- Dinv27421
- Dinv16970
- Dinv06072
- Dinv21066
- Dinv07223
- Dinv23910
- Dinv44022
- Dinv27318
- Dinv17874
- Dinv17267
- Dinv35073
- Dinv37895
- Dinv33483
- Dinv24590
- Dinv06070

Lipid metabolism > lipid trafficking > fatty acid export protein (FAX) (5):
Dinv16973 Dinv18682 Dinv25347 Dinv39670 Dinv40745

Lipid metabolism > lipid trafficking > peroxisomal fatty acid transporter (PXA1) (2):
- Dinv16288
- Dinv21913

Lipid metabolism > lipid trafficking > fatty acid transporter (ABCA) (1):
- Dinv38679
